Amino Acid Metabolism in Geobacillus thermoleovorans KCTC 3570
Subsystem of EMBL GEMs Geobacillus thermoleovorans KCTC 3570, a genome-scale metabolic model of Geobacillus thermoleovorans KCTC 3570. It holds 5 reactions and 4 genes.
The model file names no subsystems; reactions are grouped by the subsystem or pathway that their identifiers have in BiGG, VMH, KEGG or MetaCyc, so a group may be only a fragment of its pathway.

1. L-alanine dehydrogenase (ALAD_L), EC 1.4.1.1
   L-Alanine + H2O + NAD+ -> H+ + NADH + Ammonium + Pyruvate  (cytosol)
   Genes: ald [WP_011232226_1] or ald [WP_062899064_1]

2. Glutamate synthase (Ferredoxin) (GLUSz)
   2-Oxoglutarate + L-Glutamine + 2 H+ + Ferredoxin (reduced form 4:2) -> 2 L-Glutamate + Ferredoxin (oxidized form 4:2)  (cytosol)
   Genes: GT3570_RS02340 [WP_062899081_1]

3. Ornithine transacetylase (ORNTAC), EC 2.3.1.35
   N2-Acetyl-L-ornithine + L-Glutamate <-> N-Acetyl-L-glutamate + Ornithine  (cytosol)
   Genes: GT3570_RS15935 [WP_062899008_1]

4. Phenylacetate-CoA ligase (hydroxyphenylacetate) (PACCOAL2), EC 6.2.1.-
   ATP + CoA + 4-Hydroxyphenylacetate -> AMP + Diphosphate + 4 Hydroxyphenylacetyl CoA C29H42N7O18P3S  (cytosol)
   Genes: paaK [WP_062898695_1]

5. Pyridoxal-5-phosphate synthase (PLPS)
   Glyceraldehyde 3-phosphate + L-Glutamine + Alpha-D-Ribose 5-phosphate -> L-Glutamate + H+ + 3 H2O + Phosphate + Pyridoxal 5'-phosphate  (cytosol)

Genes: ald, GT3570_RS02340, GT3570_RS15935, paaK